Organism: Homo sapiens
Evidence: text mining, prediction, high-throughput screens or automatic expansion of pathway diagrams; not curated as such by hand

Text-mined or predicted regulation:
- Transcription factors without a cited paper, each regulates transcription of [this gene product]: CCNT2, EP300, GATA2, JUND, MAX, MYC, TAL1 [ENCODE-distal]; CEBPA, CTCF, ESR1, FOXA1, GATA3, HNF4A, PRDM14, STAT1, TFAP2C, TP53 [PAZAR, DoRothEA confidence D]; HHEX, RARA, ZZZ3 [ReMap, DoRothEA confidence D]; MITF, SPI1 [ARACNe-GTEx, PAZAR, DoRothEA confidence D]; SOX10 [JASPAR, ReMap, DoRothEA confidence C]

Target: CPVL
Identifier: Q9H3G5
Protein name: Probable serine carboxypeptidase CPVL